EMBL GEMs Rubritepida flocculans DSM 14296: Murein Recycling
Organism: Rubritepida flocculans DSM 14296
26 reactions and 22 genes.
The model file names no subsystems; reactions are grouped by the subsystem or pathway that their identifiers have in BiGG, VMH, KEGG or MetaCyc, so a group may be only a fragment of its pathway.

1. Murein D,D-endopeptidase (murein5px4p) (periplasm) (MDDEP3pp)
   H2O + Two disacharide linked murein units, pentapeptide crosslinked tetrapeptide (A2pm->D-ala) (middle of chain) -> Two linked disacharide pentapeptide and tetrapeptide murein units (uncrosslinked, middle of chain)  (periplasm)
   Genes: WP_027284656.1

2. Murein D,D-endopeptidase (murein4px4px4p) (periplasm) (MDDEP4pp)
   H2O + Three disacharide linked murein units (tetrapeptide crosslinked tetrapeptide (A2pm->D-ala) & tetrapeptide corsslinked tetrapeptide (A2pm->D-ala)) (middle of chain) -> Three disacharide linked murein units (tetrapeptide crosslinked tetrapeptide (A2pm->D-ala), one uncrosslinked tetrapaptide) (middle of chain)  (periplasm)
   Genes: WP_027284656.1

3. Murein lytic transglycosylase (murein4px4p4p) (periplasm) (MLTGY4pp)
   Three disacharide linked murein units (tetrapeptide crosslinked tetrapeptide (A2pm->D-ala), one uncrosslinked tetrapaptide) (middle of chain) -> N-Acetyl-D-glucosamine(anhydrous)N-Acetylmuramyl-tetrapeptide + Two disacharide linked murein units, tetrapeptide corsslinked tetrapeptide (A2pm->D-ala) (middle of chain)  (periplasm)
   Genes: WP_027284454.1 or WP_051212290.1 or WP_051212554.1 or WP_051212645.1 or WP_084602505.1

4. N-Acetyl-D-glucosamine(anhydrous)N-Acetylmuramyl-tetrapeptide amidase (periplasm) (AGM4PApp)
   N-Acetyl-D-glucosamine(anhydrous)N-Acetylmuramyl-tetrapeptide + H2O -> L-alanine-D-glutamate-meso-2,6-diaminoheptanedioate-D-alanine + N-Acetyl-D-glucosamine(anhydrous)N-Acetylmuramic acid  (periplasm)
   Genes: WP_051212280.1 or WP_051212693.1

5. Tetrapeptide (LalaDgluMdapDala) transport via ABC system (periplasm) (4PEPTabcpp)
   ATP [cytosol] + H2O [cytosol] + L-alanine-D-glutamate-meso-2,6-diaminoheptanedioate-D-alanine [periplasm] -> L-alanine-D-glutamate-meso-2,6-diaminoheptanedioate-D-alanine [cytosol] + ADP [cytosol] + H+ [cytosol] + Phosphate [cytosol]
   Genes: (WP_027283186.1 and WP_027285007.1 and WP_027285117.1 and WP_027285891.1 and WP_037300392.1) or (WP_027283186.1 and WP_027285007.1 and WP_027285117.1 and WP_027285891.1 and WP_084602943.1)

6. Tetrapeptide L,D-carboxypeptidase (4PCP)
   L-alanine-D-glutamate-meso-2,6-diaminoheptanedioate-D-alanine + H2O -> L-alanine-D-glutamate-meso-2,6-diaminoheptanedioate + D-Alanine  (cytosol)

7. UDP-N-acetylmuramate:L-alanyl-gamma-D-glutamyl-meso-diaminopimelate ligase (UM3PL)
   L-alanine-D-glutamate-meso-2,6-diaminoheptanedioate + ATP + UDP-N-acetylmuramate -> ADP + H+ + Phosphate + UDP-N-acetylmuramoyl-L-alanyl-D-gamma-glutamyl-meso-2,6-diaminopimelate  (cytosol)

8. GlcNAc-anhMurNAc transport in via proton symport (periplasm) (AGMt2pp)
   N-Acetyl-D-glucosamine(anhydrous)N-Acetylmuramic acid [periplasm] + H+ [periplasm] -> N-Acetyl-D-glucosamine(anhydrous)N-Acetylmuramic acid [cytosol] + H+ [cytosol]
   Genes: WP_037301330.1

9. N-Acetyl-D-glucosamine(anhydrous)N-Acetylmuramyl beta -1,4-N-acetylglucosaminidase (AGMH)
   N-Acetyl-D-glucosamine(anhydrous)N-Acetylmuramic acid + H2O -> N-Acetyl-D-glucosamine + 1,6-anhydrous-N-Acetylmuramate  (cytosol)
   Genes: WP_051212402.1

10. N-acetylglucosamine kinase (ACGAMK), EC 2.7.1.59
   N-Acetyl-D-glucosamine + ATP -> N-Acetyl-D-glucosamine 6-phosphate + ADP + H+  (cytosol)

11. 1,6-anhydrous-N-Acetylmuramate kinase (ANHMK)
   1,6-anhydrous-N-Acetylmuramate + ATP + H2O -> N-acetylmuramate 6-phosphate + ADP + H+  (cytosol)
   Genes: WP_027284248.1

12. GlcNAc-anhMurNAc tetrapeptide transport in via proton symport (periplasm) (AGM4Pt2pp)
   N-Acetyl-D-glucosamine(anhydrous)N-Acetylmuramyl-tetrapeptide [periplasm] + H+ [periplasm] -> N-Acetyl-D-glucosamine(anhydrous)N-Acetylmuramyl-tetrapeptide [cytosol] + H+ [cytosol]
   Genes: WP_037301330.1

13. N-Acetyl-D-glucosamine(anhydrous)N-Acetylmuramyl-tetrapeptide amidase (AGM4PA)
   N-Acetyl-D-glucosamine(anhydrous)N-Acetylmuramyl-tetrapeptide + H2O -> L-alanine-D-glutamate-meso-2,6-diaminoheptanedioate-D-alanine + N-Acetyl-D-glucosamine(anhydrous)N-Acetylmuramic acid  (cytosol)
   Genes: WP_027284433.1 or WP_051212693.1

14. N-Acetyl-D-glucosamine(anhydrous)N-Acetylmuramyl-tetrapeptide beta -1,4-N-acetylglucosaminidase (AGM4PH)
   N-Acetyl-D-glucosamine(anhydrous)N-Acetylmuramyl-tetrapeptide + H2O -> N-Acetyl-D-glucosamine + 1,6-anhydrous-N-Acetylmuramyl-tetrapeptide  (cytosol)
   Genes: WP_051212402.1

15. Anhydrous-N-Acetylmuramyl-tetrapeptide amidase (AM4PA)
   1,6-anhydrous-N-Acetylmuramyl-tetrapeptide + H2O -> L-alanine-D-glutamate-meso-2,6-diaminoheptanedioate-D-alanine + 1,6-anhydrous-N-Acetylmuramate  (cytosol)
   Genes: WP_027284433.1 or WP_051212693.1

16. Murein D,D-endopeptidase (murein4px4p) (periplasm) (MDDEP1pp)
   H2O + Two disacharide linked murein units, tetrapeptide corsslinked tetrapeptide (A2pm->D-ala) (middle of chain) -> Two linked disacharide tetrapeptide murein units (uncrosslinked, middle of chain)  (periplasm)
   Genes: WP_027284656.1

17. Murein lytic transglycosylase (murein4p4p) (periplasm) (MLTGY1pp)
   Two linked disacharide tetrapeptide murein units (uncrosslinked, middle of chain) -> 2 N-Acetyl-D-glucosamine(anhydrous)N-Acetylmuramyl-tetrapeptide  (periplasm)
   Genes: WP_027284454.1 or WP_051212290.1 or WP_051212554.1 or WP_051212645.1 or WP_084602505.1

18. Murein L,D-endopeptidase (murein5px3p) (periplasm) (MLDEP2pp)
   H2O + Two disacharide linked murein units, pentapeptide corsslinked tripeptide (A2pm->A2pm) (middle of chain) -> Two linked disacharide pentapeptide and tripeptide murein units (uncrosslinked, middle of chain)  (periplasm)
   Genes: WP_027284969.1 or WP_027285499.1 or WP_027285752.1

19. Murein lytic transglycosylase (murein4p3p) (periplasm) (MLTGY2pp)
   Two linked disacharide tetrapeptide and tripeptide murein units (uncrosslinked, middle of chain) -> N-Acetyl-D-glucosamine(anhydrous)N-Acetylmuramyl-tripeptide + N-Acetyl-D-glucosamine(anhydrous)N-Acetylmuramyl-tetrapeptide  (periplasm)
   Genes: WP_027284454.1 or WP_051212290.1 or WP_051212554.1 or WP_051212645.1 or WP_084602505.1

20. N-Acetyl-D-glucosamine(anhydrous)N-Acetylmuramyl-tripeptide amidase (periplasm) (AGM3PApp)
   N-Acetyl-D-glucosamine(anhydrous)N-Acetylmuramyl-tripeptide + H2O -> L-alanine-D-glutamate-meso-2,6-diaminoheptanedioate + N-Acetyl-D-glucosamine(anhydrous)N-Acetylmuramic acid  (periplasm)
   Genes: WP_051212280.1 or WP_051212693.1

21. Tripeptide (LalaDgluMdap) transport via ABC system (periplasm) (3PEPTabcpp)
   ATP [cytosol] + H2O [cytosol] + L-alanine-D-glutamate-meso-2,6-diaminoheptanedioate [periplasm] -> L-alanine-D-glutamate-meso-2,6-diaminoheptanedioate [cytosol] + ADP [cytosol] + H+ [cytosol] + Phosphate [cytosol]
   Genes: (WP_027283186.1 and WP_027283570.1 and WP_027285117.1 and WP_027285891.1 and WP_037300392.1) or (WP_027283186.1 and WP_027283570.1 and WP_027285117.1 and WP_027285891.1 and WP_084602943.1)

22. GlcNAc-anhMurNAc tripeptide transport in via proton symport (periplasm) (AGM3Pt2pp)
   N-Acetyl-D-glucosamine(anhydrous)N-Acetylmuramyl-tripeptide [periplasm] + H+ [periplasm] -> N-Acetyl-D-glucosamine(anhydrous)N-Acetylmuramyl-tripeptide [cytosol] + H+ [cytosol]
   Genes: WP_037301330.1

23. N-Acetyl-D-glucosamine(anhydrous)N-Acetylmuramyl-tripeptide amidase (AGM3PA)
   N-Acetyl-D-glucosamine(anhydrous)N-Acetylmuramyl-tripeptide + H2O -> L-alanine-D-glutamate-meso-2,6-diaminoheptanedioate + N-Acetyl-D-glucosamine(anhydrous)N-Acetylmuramic acid  (cytosol)
   Genes: WP_027284433.1 or WP_051212693.1

24. N-Acetyl-D-glucosamine(anhydrous)N-Acetylmuramyl-tripeptide beta -1,4-N-acetylglucosaminidase (AGM3PH)
   N-Acetyl-D-glucosamine(anhydrous)N-Acetylmuramyl-tripeptide + H2O -> N-Acetyl-D-glucosamine + 1,6-anhydrous-N-Acetylmuramyl-tripeptide  (cytosol)
   Genes: WP_051212402.1

25. Anhydrous-N-Acetylmuramyl-tripeptide amidase (AM3PA)
   1,6-anhydrous-N-Acetylmuramyl-tripeptide + H2O -> L-alanine-D-glutamate-meso-2,6-diaminoheptanedioate + 1,6-anhydrous-N-Acetylmuramate  (cytosol)
   Genes: WP_027284433.1 or WP_051212693.1

26. Murein lytic transglycosylase (murein3p3p) (periplasm) (MLTGY3pp)
   Two linked disacharide tripeptide murein units (uncrosslinked, middle of chain) -> 2 N-Acetyl-D-glucosamine(anhydrous)N-Acetylmuramyl-tripeptide  (periplasm)
   Genes: WP_027284454.1 or WP_051212290.1 or WP_051212554.1 or WP_051212645.1 or WP_084602505.1